Organism: Petunia axillaris
Source: MapMan bin assignment (PLAZA 5.0)

Genes assigned to this bin (3):
- Peaxi162Scf00034g00312
- Peaxi162Scf00066g01518
- Peaxi162Scf00479g00438

MapMan bin: Protein translocation > chloroplast > inner envelope TIC translocation system > AAA-ATPase motor complex > FtsH12-FtsHi subcomplex > component FtsHi
Identifier: 23.1.3.4.1.2
Parent bin: Protein translocation > chloroplast > inner envelope TIC translocation system > AAA-ATPase motor complex > FtsH12-FtsHi subcomplex
